A KEGG organism pathway
Organism: Pseudemcibacter aquimaris (Prokaryotes > Bacteria > Alphaproteobacteria > Pseudemcibacter)
Genes are placed on KEGG's reference pathway by orthology. The organism may not use every step.

Reactions
- Geranylgeranyl diphosphate => Prephytoene diphosphate. 2 Geranylgeranyl diphosphate <=> Diphosphate + Prephytoene diphosphate (R02065, EC 2.5.1.32). Catalysed by 15-cis-phytoene synthase: KW060_09590.
- Prephytoene diphosphate => 15-cis-Phytoene. Prephytoene diphosphate <=> Diphosphate + 15-cis-Phytoene (R04218, EC 2.5.1.32). Catalysed by 15-cis-phytoene synthase: KW060_09590.
- Prephytoene diphosphate => 15-cis-Phytoene. Prephytoene diphosphate <=> all-trans-Phytoene + Diphosphate (R07270, EC 2.5.1.32). Catalysed by 15-cis-phytoene synthase: KW060_09590.

The pathway described above: Carotenoid biosynthesis - Pseudemcibacter aquimaris
KEGG pathway paqi00906
Class: Metabolism > Metabolism of terpenoids and polyketides
